DNA replication in Caballeronia pedi

Class: Genetic information processing. Proteins placed by automatic annotation (unreviewed entries).

Member: ribonucleoside-diphosphate reductase (EC 1.17.4.1). Genes: AWB80_05385 (A0A158CK06), AWB80_05388 (A0A158CK39)
  a 2'-deoxyribonucleoside 5'-diphosphate + [thioredoxin]-disulfide + H2O = a ribonucleoside 5'-diphosphate + [thioredoxin]-dithiol [RHEA:23252]
